Fatty acid biosynthesis in Aspergillus glaucus CBS 516.65

Class: Lipid metabolism. Proteins placed by automatic annotation (unreviewed entries).

Member: very-long-chain (3R)-3-hydroxyacyl-CoA dehydratase (EC 4.2.1.134). Genes: ASPGLDRAFT_123522 (A0A1L9VPB5), ASPGLDRAFT_115635 (A0A1L9VYT9)
  a very-long-chain (3R)-3-hydroxyacyl-CoA = a very-long-chain (2E)-enoyl-CoA + H2O [RHEA:45812]
Member: very-long-chain 3-oxoacyl-CoA reductase (EC 1.1.1.330). Genes: ASPGLDRAFT_134521 (A0A1L9V965)
  a very-long-chain (3R)-3-hydroxyacyl-CoA + NADP(+) = a very-long-chain 3-oxoacyl-CoA + NADPH + H(+) [RHEA:48680]
